# OPUNC05G19220 targets (part 4 of 6)

Organism: Oryza punctata
Source: PlantRegMap
Method: promoter scan with the factor's binding motif, no further support

Genes with the motif in their promoter, continued:
OPUNC07G20210, OPUNC10G07140, OPUNC08G03300, OPUNC11G07740, OPUNC08G18970, OPUNC02G27420, OPUNC04G00890, OPUNC05G03450, OPUNC11G00320, OPUNC06G08970, OPUNC11G01410, OPUNC02G03250, OPUNC04G15120, OPUNC10G09640, OPUNC01G23370, OPUNC06G10370, OPUNC03G27540, OPUNC03G07730, OPUNC07G21690, OPUNC05G19580, OPUNC02G05800, EPlOPUG00000001096, PURA, OPUNC11G13400, OPUNC10G03930,
OPUNC09G07560, OPUNC11G14280, OPUNC08G03270, OPUNC06G03950, OPUNC11G02450, OPUNC08G20950, OPUNC04G13690, OPUNC09G06730, OPUNC06G07200, OPUNC08G12570, OPUNC11G05570, OPUNC06G06310, OPUNC09G07750, OPUNC04G16560, OPUNC03G24140, OPUNC09G06440, OPUNC07G18230, OPUNC04G18910, OPUNC07G00200, OPUNC08G10350, OPUNC01G12880, OPUNC02G02940, OPUNC03G34600, OPUNC02G02460, OPUNC02G09620,
OPUNC01G39590, OPUNC01G00840, OPUNC04G18170, OPUNC05G15940, OPUNC01G43140, OPUNC09G10550, OPUNC11G09230, OPUNC01G38640, OPUNC01G02730, OPUNC10G12420, OPUNC01G32730, OPUNC02G08050, OPUNC02G18980, OPUNC05G17600, OPUNC08G04120, OPUNC08G12330, OPUNC06G14690, OPUNC09G17860, OPUNC11G17890, OPUNC05G05980, OPUNC03G01960, OPUNC09G11030, OPUNC02G02320, OPUNC11G02650, OPUNC08G17110,
OPUNC01G19520, OPUNC11G15150, OPUNC01G40020, OPUNC10G08700, OPUNC01G24010, OPUNC03G10350, OPUNC05G19980, OPUNC04G16950, OPUNC03G03350, OPUNC05G23700, OPUNC06G24330, OPUNC02G24120, OPUNC11G04430, OPUNC07G20310, OPUNC01G04320, OPUNC02G03810, OPUNC08G03390, OPUNC02G03390, OPUNC03G00960, OPUNC10G09050, OPUNC03G16250, OPUNC06G15630, OPUNC01G38400, OPUNC06G10260, OPUNC02G25230,
OPUNC09G08460, OPUNC01G06230, OPUNC05G10670, OPUNC06G25630, OPUNC01G12620, OPUNC02G29820, OPUNC10G10940, OPUNC02G02190, OPUNC04G09570, OPUNC02G15280, OPUNC04G04210, OPUNC06G07540, OPUNC09G18410, OPUNC10G12530, OPUNC01G42940, OPUNC07G19860, OPUNC09G16270, OPUNC10G17230, OPUNC11G08130, OPUNC09G17730, OPUNC12G10600, OPUNC05G14260, OPUNC01G08120, OPUNC01G15750, OPUNC04G11510,
OPUNC04G24150, OPUNC07G06270, OPUNC01G19270, OPUNC05G17090, OPUNC05G04890, OPUNC03G33560, OPUNC03G18760, EPlOPUG00000000467, OPUNC10G10500, OPUNC03G37550, OPUNC03G04090, OPUNC12G11860, OPUNC02G05320, OPUNC12G02640, EPlOPUG00000001758, OPUNC01G43750, OPUNC02G32210, OPUNC01G04280, OPUNC01G36910, OPUNC05G07180, OPUNC05G22220, OPUNC04G04490, OPUNC04G05080, OPUNC03G25320, OPUNC06G03780,
OPUNC01G00250, OPUNC01G31430, OPUNC04G14210, OPUNC08G18660, OPUNC03G28540, OPUNC06G10220, OPUNC03G36890, OPUNC02G00540, OPUNC07G12590, OPUNC03G34790, OPUNC11G02170, OPUNC03G15880, OPUNC02G04840, OPUNC04G27810, EPlOPUG00000003275, OPUNC10G14470, OPUNC12G12000, OPUNC11G00040, OPUNC05G02930, OPUNC05G24260, OPUNC11G01310, OPUNC05G01370, OPUNC02G12660, OPUNC06G03030, OPUNC05G04530,
OPUNC09G15000, OPUNC09G14880, OPUNC10G01960, OPUNC12G04180, OPUNC06G23140, OPUNC04G14250, OPUNC03G25970, OPUNC05G01400, OPUNC03G19920, OPUNC05G15580, OPUNC04G24280, OPUNC02G29560, OPUNC05G19600, OPUNC01G24970, OPUNC05G06960, OPUNC06G19270, OPUNC10G06080, OPUNC04G22960, OPUNC08G03100, OPUNC04G07040, OPUNC08G12060, OPUNC01G08340, OPUNC03G10790, OPUNC06G21790, OPUNC08G14710,
OPUNC09G17190, OPUNC06G04340, OPUNC03G28680, OPUNC10G09490, OPUNC01G00500, EPlOPUG00000004297, OPUNC11G13080, OPUNC05G00270, OPUNC05G19420, OPUNC01G19590, P26-2, OPUNC04G27100, OPUNC07G05880, OPUNC07G13450, OPUNC09G16640, OPUNC12G15880, OPUNC09G04160, GATC, EPlOPUG00000001590, OPUNC06G20990, OPUNC03G31380, OPUNC03G28710, OPUNC03G12860, OPUNC02G09490, OPUNC11G17310,
OPUNC05G17720, OPUNC03G18940, OPUNC04G03710, OPUNC12G11260, OPUNC01G13040, OPUNC10G07510, OPUNC01G43780, OPUNC03G18380, OPUNC07G23410, OPUNC01G41200, OPUNC08G12470, OPUNC03G13070, OPUNC09G13150, OPUNC03G14270, OPUNC01G43960, OPUNC05G05470, OPUNC05G05890, OPUNC01G34640, OPUNC05G01120, OPUNC01G07190, OPUNC12G09200, OPUNC07G22870, OPUNC08G09420, OPUNC03G24300, OPUNC06G22730,
OPUNC01G14390, OPUNC01G22870, OPUNC10G15040, OPUNC12G09930, OPUNC07G17870, OPUNC11G12020, OPUNC12G14570, OPUNC07G01530, OPUNC11G16580, OPUNC07G25340, OPUNC01G14670, OPUNC12G17680, OPUNC06G05170, OPUNC04G17050, OPUNC11G13680, OPUNC01G07180, OPUNC11G14560, OPUNC01G23500, OPUNC03G16920, OPUNC01G11780, OPUNC08G21910, OPUNC01G20880, OPUNC08G18500, OPUNC01G32170, OPUNC12G09970,
OPUNC03G13410, OPUNC04G04850, OPUNC04G07150, OPUNC09G07220, OPUNC04G27730, OPUNC03G38440, OPUNC01G29020, OPUNC06G09950, OPUNC11G13590, OPUNC03G21930, EPlOPUG00000004405, OPUNC01G18130, OPUNC01G12350, OPUNC10G01160, OPUNC04G14810, OPUNC04G19140, OPUNC02G25140, OPUNC03G02850, OPUNC08G08750, OPUNC05G17150, OPUNC03G14980, OPUNC05G22600, OPUNC04G19380, OPUNC03G16650, OPUNC07G25320,
OPUNC12G05090, OPUNC01G36000, OPUNC06G20210, EPlOPUG00000000704, OPUNC02G17300, OPUNC07G22030, OPUNC01G38540, OPUNC01G42480, OPUNC02G01210, OPUNC10G12290, OPUNC04G12910, OPUNC08G21500, OPUNC01G07400, OPUNC08G14920, OPUNC02G35570, OPUNC05G22520, OPUNC03G17570, OPUNC03G27510, OPUNC02G26520, OPUNC07G22080, GCP2, OPUNC06G20960, OPUNC07G11660, OPUNC01G18980, OPUNC11G00580,
OPUNC03G33100, OPUNC12G16140, OPUNC03G07040, OPUNC08G19750, OPUNC01G11770, OPUNC11G11180, OPUNC08G09270, OPUNC10G09380, OPUNC02G29410, OPUNC06G01220, OPUNC05G04940, OPUNC12G01610, OPUNC05G09750, OPUNC05G05480, OPUNC09G16690, OPUNC11G07540, OPUNC05G08260, OPUNC03G29860, OPUNC06G06470, OPUNC08G15770, OPUNC08G19900, OPUNC06G04310, OPUNC04G05220, OPUNC08G10750, OPUNC07G04200,
OPUNC01G35970, OPUNC07G01670, OPUNC10G02670, OPUNC03G03110, OPUNC04G05050, OPUNC01G28880, OPUNC07G13100, OPUNC09G13580, OPUNC10G03610, OPUNC11G14070, OPUNC06G04490, EPlOPUG00000004029, EPlOPUG00000002258, OPUNC03G00640, OPUNC08G03220, OPUNC03G17080, OPUNC04G19090, OPUNC07G06070, OPUNC11G06100, OPUNC02G00270, OPUNC02G31370, OPUNC02G02370, OPUNC11G13790, OPUNC11G07080, OPUNC05G15510,
OPUNC04G12570, OPUNC08G21640, OPUNC08G09550, OPUNC09G18600, OPUNC02G12180, OPUNC07G03450, OPUNC10G14430, OPUNC09G15260, OPUNC03G36350, OPUNC03G10080, OPUNC02G34010, OPUNC01G28760, OPUNC02G31270, OPUNC08G06000, OPUNC08G16600, OPUNC05G25080, OPUNC07G09860, OPUNC05G24660, OPUNC01G04140, OPUNC08G01540, OPUNC12G07020, OPUNC11G00100, OPUNC06G12110, OPUNC02G17260, OPUNC11G13670,
OPUNC03G18670, OPUNC04G06790, OPUNC02G10920, OPUNC05G14910, OPUNC12G12880, OPUNC04G27380, OPUNC02G12490, OPUNC12G03380, OPUNC10G00950, OPUNC07G12330, OPUNC01G32800, OPUNC07G05370, OPUNC07G20970, OPUNC06G18370, OPUNC05G18340, OPUNC01G38240, OPUNC02G29670, OPUNC03G28460, OPUNC02G22010, OPUNC03G36990, OPUNC02G11350, OPUNC02G14590, OPUNC07G05240, OPUNC01G10310, OPUNC06G20010,
OPUNC03G17400, OPUNC08G20020, OPUNC01G20850, OPUNC12G05220, OPUNC10G10470, OPUNC06G02640, OPUNC01G11040, OPUNC07G19650, OPUNC02G08990, OPUNC03G03960, OPUNC02G05830, OPUNC02G01170, OPUNC06G24710, OPUNC01G22680, OPUNC03G10430, OPUNC05G16420, OPUNC06G24890, OPUNC08G12840, OPUNC05G10010, OPUNC06G10410, OPUNC04G03640, OPUNC12G04310, OPUNC03G05800, OPUNC05G23820, OPUNC01G38560,
OPUNC12G00100, OPUNC09G07430, OPUNC03G34800, OPUNC12G01050, EPlOPUG00000002854, OPUNC05G17070, OPUNC04G18230, OPUNC08G12830, OPUNC10G14280, OPUNC01G38300, OPUNC11G17370, OPUNC01G20110, OPUNC10G00930, OPUNC03G21360, OPUNC04G17620, OPUNC02G28280, OPUNC09G04170, OPUNC07G00340, OPUNC07G01800, OPUNC09G15800, OPUNC02G01640, OPUNC05G06580, OPUNC03G06880, OPUNC03G27240, OPUNC02G31890,
OPUNC02G15790, OPUNC08G21470, OPUNC05G06010, OPUNC06G01780, EPlOPUG00000001158, OPUNC10G09850, OPUNC11G10270, OPUNC01G29370, OPUNC03G09880, OPUNC01G10840, OPUNC02G11430, OPUNC07G06200, OPUNC04G21710, OPUNC08G02000, OPUNC05G16340, OPUNC08G13930, OPUNC01G10700, OPUNC10G10230, OPUNC02G06880, OPUNC01G06280, OPUNC04G11530, OPUNC06G04290, OPUNC07G23250, OPUNC06G12180, OPUNC02G05500,
OPUNC06G22150, OPUNC11G03140, OPUNC04G23170, OPUNC10G13590, OPUNC08G15670, OPUNC03G10930, OPUNC12G00140, OPUNC12G12120, OPUNC11G14000, OPUNC08G13730, OPUNC06G14480, OPUNC02G24530, OPUNC12G01820, OPUNC04G15970, OPUNC05G12200, OPUNC08G14560, OPUNC04G27900, OPUNC02G31220, OPUNC12G17350, OPUNC01G38590, OPUNC03G13280, OPUNC08G16850, OPUNC10G12730, OPUNC05G12140, OPUNC07G07410,
OPUNC02G25710, OPUNC06G05440, OPUNC04G24090, OPUNC02G10680, OPUNC06G17160, OPUNC09G04260, OPUNC05G18760, OPUNC06G06630, OPUNC12G11870, OPUNC02G31430, OPUNC01G19080, OPUNC01G09150, OPUNC01G13190, OPUNC03G35150, OPUNC02G33140, OPUNC11G03040, OPUNC01G30950, OPUNC06G16740, OPUNC03G07550, OPUNC12G00260, OPUNC03G35200, OPUNC11G08590, OPUNC05G09570, OPUNC06G05050, OPUNC01G12910,
OPUNC06G07000, OPUNC08G19810, OPUNC09G02030, OPUNC08G06450, EPlOPUG00000000198, OPUNC04G08170, OPUNC11G04620, OPUNC01G42930, OPUNC05G23900, OPUNC06G00950, OPUNC04G01270, OPUNC06G02940, OPUNC06G08520, OPUNC09G18360, OPUNC02G14920, OPUNC04G22180, OPUNC05G19690, OPUNC11G08160, OPUNC06G11180, OPUNC02G11850, OPUNC08G15420, OPUNC12G16550, OPUNC09G15860, OPUNC03G25460, OPUNC03G22590,
OPUNC07G04620, OPUNC12G17480, OPUNC07G20570, OPUNC01G33770, OPUNC07G00630, OPUNC08G06550, OPUNC12G11750, OPUNC02G23420, OPUNC02G20330, OPUNC05G13320, OPUNC03G14780, OPUNC04G10940, OPUNC02G28770, OPUNC01G39700, OPUNC05G18820, OPUNC02G07280, OPUNC12G15600, OPUNC04G26760, OPUNC03G26530, OPUNC04G09980, OPUNC03G29620, OPUNC01G42920, OPUNC01G35590, OPUNC04G12330, OPUNC03G02310,
OPUNC01G30160, OPUNC07G00160, OPUNC02G20860, OPUNC04G17500, OPUNC10G13730, OPUNC05G11970, OPUNC04G05030, OPUNC10G07450, OPUNC02G24690, OPUNC12G03470, OPUNC08G01900, OPUNC04G28350, OPUNC01G31330, OPUNC10G03170, OPUNC09G03510, OPUNC11G11720, OPUNC06G24120, OPUNC05G01650, OPUNC01G22330, OPUNC09G15490, OPUNC01G20000, OPUNC08G02910, OPUNC07G20150, OPUNC06G22590, OPUNC02G16300,
OPUNC07G15180, OPUNC04G02320, OPUNC12G14690, OPUNC05G19440, OPUNC10G04680, OPUNC05G05050, OPUNC07G04290, OPUNC01G15880, OPUNC02G03740, OPUNC01G44600, OPUNC04G05810, OPUNC12G13880, OPUNC05G25840, OPUNC08G01890, OPUNC07G11630, EPlOPUG00000000731, EPlOPUG00000004833, OPUNC07G19630, OPUNC01G31380, OPUNC03G37510, OPUNC05G00570, OPUNC01G33380, OPUNC06G00680, OPUNC12G09650, OPUNC03G17210,
OPUNC05G16700, OPUNC01G44810, OPUNC02G32700, EPlOPUG00000002892, OPUNC04G04260, OPUNC05G24350, OPUNC09G08880, OPUNC12G00340, OPUNC05G18860, OPUNC05G19370, OPUNC07G21120, OPUNC08G06780, OPUNC09G01860, OPUNC11G15450, OPUNC06G06830, OPUNC11G11360, OPUNC06G23300, OPUNC06G06060, OPUNC12G11880, OPUNC07G22650, OPUNC04G21490, OPUNC06G16210, OPUNC08G12420, OPUNC02G23480, OPUNC07G21440,
OPUNC06G05480, OPUNC02G11310, OPUNC12G14190, OPUNC01G44140, OPUNC03G02160, OPUNC04G21990, OPUNC05G24160, OPUNC04G26840, OPUNC05G06810, OPUNC01G01420, OPUNC10G04110, OPUNC08G17150, OPUNC02G14250, OPUNC01G40830, OPUNC12G16120, OPUNC06G14130, OPUNC09G12360, EPlOPUG00000003567, EPlOPUG00000003375, OPUNC02G16880, OPUNC01G19690, OPUNC12G06380, OPUNC04G03010, OPUNC08G19460, OPUNC04G25050,
OPUNC08G01490, OPUNC04G03140, EPlOPUG00000004247, OPUNC05G21490, OPUNC01G25300, OPUNC07G01310, OPUNC03G30000, OPUNC08G18800, OPUNC02G12680, OPUNC02G07410, OPUNC08G03080, OPUNC06G03310, OPUNC02G09470, OPUNC04G14370, EPlOPUG00000003289, OPUNC08G01250, OPUNC04G09950, OPUNC05G19070, OPUNC02G11220, OPUNC06G02360, OPUNC02G03690, OPUNC04G12160, OPUNC12G15460, OPUNC07G10970, OPUNC11G13430,
OPUNC04G09140, OPUNC01G11500, OPUNC06G09400, OPUNC01G44180, OPUNC12G16410, OPUNC01G03090, OPUNC05G08440, OPUNC05G17670, OPUNC02G05100, OPUNC02G26270, OPUNC05G23030, OPUNC04G24590, OPUNC12G10490, OPUNC05G16650, OPUNC08G13220, OPUNC06G21550, OPUNC06G22520, OPUNC02G05030, OPUNC08G06170, OPUNC03G29160, OPUNC09G05630, EPlOPUG00000003700, OPUNC01G41820, OPUNC03G32750, OPUNC06G03010,
OPUNC02G20100, OPUNC02G23500, OPUNC08G14170, OPUNC09G05450, OPUNC05G23560, OPUNC07G06210, OPUNC08G07660, EPlOPUG00000001850, OPUNC04G22540, OPUNC02G23630, OPUNC12G05270, OPUNC03G00220, OPUNC01G40210, OPUNC11G10420, OPUNC06G08990, OPUNC12G13590, OPUNC01G21810, OPUNC03G33320, OPUNC04G00570, OPUNC01G41580, OPUNC05G01480, OPUNC03G19290, OPUNC02G31710, OPUNC10G03390, OPUNC07G10820,
OPUNC03G32190, OPUNC08G03810, OPUNC04G14790, OPUNC03G26790, EPlOPUG00000000558, OPUNC08G13640, OPUNC01G08100, OPUNC07G01660, OPUNC03G23670, OPUNC03G11830, OPUNC03G01530, OPUNC07G03840, OPUNC07G03140, OPUNC07G24040, OPUNC02G13460, OPUNC02G17040, OPUNC08G01510, OPUNC02G31130, OPUNC04G25320, OPUNC04G05860, OPUNC03G23300, OPUNC11G02830, OPUNC07G08990, OPUNC10G14360, OPUNC11G20080,
OPUNC01G10960, OPUNC01G41370, OPUNC12G08440, OPUNC03G38780, OPUNC10G13760, OPUNC03G18280, OPUNC06G12120, EPlOPUG00000003670, OPUNC09G18710, OPUNC12G02240, EPlOPUG00000000971, OPUNC11G05450, OPUNC01G07790, EPlOPUG00000003130, OPUNC12G15050, OPUNC02G08790, OPUNC03G09810, OPUNC04G00310, OPUNC08G19580, OPUNC10G11910, OPUNC03G38830, OPUNC03G03910, OPUNC10G17380, EPlOPUG00000001004, OPUNC12G16940,
OPUNC06G02220, OPUNC01G29620, OPUNC09G06930, OPUNC04G06510, OPUNC03G36440, OPUNC02G12040, OPUNC01G30270, OPUNC03G21600, OPUNC04G23310, OPUNC08G20240, OPUNC02G14680, OPUNC03G13170, OPUNC01G04600, OPUNC02G07620, OPUNC10G12900, OPUNC03G19270, OPUNC03G08010, OPUNC07G25770, OPUNC06G07150, OPUNC06G01530, OPUNC03G30900, OPUNC10G08320, OPUNC11G16240, OPUNC03G36930, OPUNC06G23660,
OPUNC05G09810, OPUNC02G03720, OPUNC02G00320, OPUNC06G04830, OPUNC12G15150, OPUNC10G08060, OPUNC07G10640, OPUNC10G15510, OPUNC01G36940, OPUNC10G02270, OPUNC03G05700, OPUNC10G10520, OPUNC02G19270, OPUNC03G28990, OPUNC02G04500, OPUNC05G00170, OPUNC12G02510, OPUNC04G26720, OPUNC12G03840, OPUNC12G02520, OPUNC08G20660, OPUNC07G18160, OPUNC10G06320, OPUNC09G02610, OPUNC10G12920,
OPUNC02G03080, EPlOPUG00000002993, OPUNC06G13020, OPUNC04G06720, OPUNC02G04550, OPUNC09G12830, OPUNC08G11980, OPUNC11G03160, OPUNC06G24830, OPUNC01G12250, OPUNC06G16970, OPUNC07G25070, OPUNC01G11380, OPUNC11G01700, OPUNC04G09470, OPUNC03G09600, EPlOPUG00000004423, OPUNC07G08440, OPUNC07G22820, OPUNC09G08040, OPUNC03G38960, OPUNC01G08130, OPUNC11G20130, OPUNC05G20410, OPUNC10G06360,
OPUNC02G22230, OPUNC11G01300, OPUNC03G03950, OPUNC02G11450, OPUNC12G07960, OPUNC02G02030, OPUNC02G05580, OPUNC09G17040, OPUNC02G05200, OPUNC08G07120, OPUNC02G22600, OPUNC05G06610, OPUNC04G24230, OPUNC12G01250, OPUNC08G08070, OPUNC03G18820, OPUNC09G02650, OPUNC05G23750, OPUNC07G18420, OPUNC10G08280, OPUNC12G05950, OPUNC05G02170, OPUNC03G34330, OPUNC01G20950, OPUNC03G26470,
OPUNC12G15850, OPUNC07G05650, OPUNC11G06190, OPUNC09G14950, OPUNC03G07860, OPUNC11G16670, OPUNC04G24920, OPUNC03G34980, OPUNC10G01360, OPUNC08G03130, OPUNC01G18690, OPUNC03G08000, OPUNC10G13430, OPUNC01G20080, OPUNC12G17090, OPUNC02G22810, OPUNC06G22080, OPUNC05G15050, OPUNC11G18470, OPUNC09G14450, OPUNC12G13860, OPUNC04G13680, OPUNC02G09740, OPUNC07G22550, OPUNC03G33670,
OPUNC01G29720, OPUNC05G05370, OPUNC01G40990, OPUNC10G16270, OPUNC11G00360, OPUNC12G06190, OPUNC01G05070, EPlOPUG00000004390, OPUNC04G16420, OPUNC01G39200, OPUNC09G16000, OPUNC02G20570, OPUNC12G13990, OPUNC07G00960, OPUNC01G32020, OPUNC01G39600, OPUNC02G11790, OPUNC02G35300, OPUNC05G15800, OPUNC05G17980, OPUNC02G13070, OPUNC09G09030, OPUNC01G40110, OPUNC06G05210, OPUNC04G23060,
OPUNC09G05100, OPUNC01G33640, OPUNC01G44350, OPUNC01G35450, OPUNC10G13290, OPUNC07G13620, OPUNC01G25360, OPUNC09G04530, OPUNC03G15300, OPUNC06G05620, OPUNC04G20180, OPUNC04G26560, OPUNC06G17140, OPUNC07G15230, OPUNC11G17540, OPUNC08G05220, OPUNC04G11350, OPUNC01G20320, OPUNC03G05380, GATA, OPUNC05G10710, OPUNC06G23900, OPUNC04G25020, OPUNC01G06260, OPUNC04G23610,
OPUNC08G20280, OPUNC07G06010, OPUNC08G08440, OPUNC08G19860, OPUNC02G10840, OPUNC02G08630, OPUNC06G21000, OPUNC06G06840, OPUNC10G07600, OPUNC06G00460, OPUNC04G02250, EPlOPUG00000000680, OPUNC03G36270, OPUNC03G36210, OPUNC01G32050, OPUNC01G40000, OPUNC01G28490, OPUNC07G15100, OPUNC02G09580, OPUNC01G21490, OPUNC06G21960, OPUNC04G12260, OPUNC12G05820, OPUNC03G36290, OPUNC06G15720,
OPUNC03G14550, OPUNC11G06640, OPUNC06G05850, OPUNC04G05020, OPUNC03G35410, OPUNC08G21830, OPUNC03G27290, OPUNC03G14250, OPUNC05G10600, OPUNC01G09900, EPlOPUG00000004644, OPUNC11G08070, OPUNC03G15000, OPUNC07G04130, OPUNC02G23780, OPUNC08G04330, OPUNC09G03540, OPUNC04G17300, OPUNC05G21270, OPUNC02G17360, OPUNC12G04790, OPUNC03G37830, OPUNC03G36460, OPUNC04G26950, OPUNC12G13730,
OPUNC03G06910, OPUNC07G22560, OPUNC05G16010, OPUNC06G20630, OPUNC12G16840, OPUNC04G10270, OPUNC12G07810, OPUNC01G08670, OPUNC12G11480, OPUNC08G09630, OPUNC03G23340, OPUNC08G11930, OPUNC12G16490, OPUNC11G17470, OPUNC04G22050, OPUNC05G19720, OPUNC04G26200, OPUNC10G07990, OPUNC04G11180, OPUNC06G23750, OPUNC06G21020, OPUNC10G17790, OPUNC08G04400, OPUNC01G20180, OPUNC01G14980,
OPUNC07G08640, OPUNC04G25690, OPUNC07G21520, OPUNC12G08210, OPUNC05G01770, OPUNC02G34490, OPUNC11G03890, OPUNC02G05590, OPUNC01G41270, OPUNC01G38110, OPUNC12G10900, OPUNC08G18260, OPUNC07G01330, OPUNC10G07210, OPUNC05G03060, OPUNC01G36610, OPUNC04G09680, OPUNC02G01690, OPUNC03G16380, OPUNC06G12160, OPUNC04G07800, OPUNC10G14510, OPUNC03G06240, OPUNC03G21860, OPUNC03G00340,
OPUNC03G31290, OPUNC10G00820, OPUNC05G25760, OPUNC11G13560, OPUNC01G10430, OPUNC11G13050, OPUNC01G40500, OPUNC08G02510, OPUNC03G38920, OPUNC01G21620, OPUNC01G22610, C20ox2, OPUNC07G06930, OPUNC06G07110, OPUNC07G20060, OPUNC12G06120, OPUNC10G01860, OPUNC02G33740, OPUNC04G02760, OPUNC03G01690, OPUNC09G04850, OPUNC10G02330, OPUNC04G11150, OPUNC06G25820, OPUNC07G20320,
OPUNC04G02700, OPUNC07G06610, OPUNC06G23670, OPUNC01G05800, OPUNC02G07980, OPUNC03G05880, OPUNC01G16130, OPUNC07G15020, OPUNC09G02920, OPUNC08G16410, OPUNC07G04740, OPUNC03G03180, OPUNC05G04790, OPUNC10G07570, OPUNC06G19510, OPUNC08G01620, OPUNC05G09710, OPUNC06G22450, OPUNC01G17770, OPUNC04G00710, OPUNC03G18450, OPUNC07G19240, OPUNC06G19710, OPUNC12G16860, OPUNC09G15480,
OPUNC02G05050, EPlOPUG00000004944, OPUNC07G03620, OPUNC05G14860, OPUNC06G15290, OPUNC06G06130, OPUNC07G15860, OPUNC09G01620, OPUNC03G34360, OPUNC02G02380, OPUNC03G05580, OPUNC09G12190, OPUNC01G42290, OPUNC05G23040, OPUNC01G08660, OPUNC11G15930, OPUNC10G01090, OPUNC10G03980, OPUNC05G02190, OPUNC03G37700, OPUNC06G02570, OPUNC08G16350, OPUNC01G21260, OPUNC02G22880, OPUNC10G01940,
EPlOPUG00000003291, OPUNC11G11550, OPUNC09G17640, OPUNC08G17780, OPUNC01G15420, OPUNC09G15430, OPUNC02G26110, OPUNC04G27230, OPUNC06G04880, OPUNC02G24230, OPUNC01G22910, OPUNC03G27470, EPlOPUG00000004717, OPUNC01G30410, OPUNC01G15320, OPUNC01G11660, OPUNC09G07040, OPUNC01G03960, OPUNC04G19010, OPUNC06G13760, OPUNC12G10840, OPUNC09G00100, OPUNC06G08120, OPUNC12G16110, OPUNC12G06730,
OPUNC06G00290, OPUNC08G17440, OPUNC03G04620, OPUNC04G16930, EPlOPUG00000001515, OPUNC06G15280, OPUNC07G10670, EPlOPUG00000003054, OPUNC07G01550, EPlOPUG00000004342, OPUNC02G28430, OPUNC06G02010, OPUNC08G00690, OPUNC05G02510, OPUNC06G00230, EPlOPUG00000001208, OPUNC03G23700, MCM7, EPlOPUG00000005110, OPUNC02G14300, OPUNC04G17830, OPUNC07G12100, OPUNC08G14290, OPUNC02G09260, OPUNC07G03080,
OPUNC03G08140, OPUNC05G23150, OPUNC04G15750, OPUNC12G17130, OPUNC03G26560, OPUNC10G17620, OPUNC01G07780, OPUNC02G28220, OPUNC07G03310, OPUNC03G28130, OPUNC07G14510, OPUNC03G35710, OPUNC03G31220, OPUNC04G08180, OPUNC02G32850, OPUNC04G24890, OPUNC12G10730, OPUNC06G20740, OPUNC03G16640, OPUNC05G01200, OPUNC01G36370, OPUNC02G20810, OPUNC01G05020, OPUNC08G15160, OPUNC11G12420,
OPUNC02G21450, OPUNC01G03250, OPUNC07G22610, OPUNC11G04730, OPUNC06G03860, OPUNC04G20210, OPUNC03G12340, OPUNC04G06820, OPUNC06G08580, OPUNC04G12840, OPUNC06G09510, OPUNC04G21940, OPUNC03G28750, LIP1, OPUNC01G39710, OPUNC02G03350, OPUNC09G02840, EPlOPUG00000002229, OPUNC07G23440, OPUNC03G29170, LSM4, OPUNC01G34470, OPUNC02G23880, OPUNC02G16480, OPUNC02G09710,
OPUNC12G04460, OPUNC01G34080, OPUNC12G17460, OPUNC11G05200, OPUNC07G08610, OPUNC11G02750, OPUNC01G21170, EPlOPUG00000002863, OPUNC07G07830, OPUNC11G04890, OPUNC05G04060, EPlOPUG00000003114, OPUNC08G08290, OPUNC06G09940, EPlOPUG00000003471, OPUNC01G43490, OPUNC02G06540, OPUNC08G18230, OPUNC10G12230, OPUNC03G14760, OPUNC05G09590, OPUNC06G03250, OPUNC06G03260, OPUNC03G32980, OPUNC01G03760,
OPUNC01G25670, OPUNC08G01680, OPUNC03G32230, OPUNC01G23700, OPUNC12G02530, OPUNC11G15170, OPUNC06G18460, OPUNC08G15530, OPUNC03G05650, OPUNC07G04680, OPUNC05G02860, OPUNC02G23590, OPUNC08G20210, OPUNC11G07840, OPUNC02G24480, OPUNC12G14550, OPUNC01G23510, OPUNC06G11690, OPUNC03G21730, OPUNC01G00720, OPUNC08G14620, OPUNC03G23110, OPUNC12G11570, OPUNC05G20890, OPUNC04G10350,
OPUNC04G09920, OPUNC02G11080, OPUNC07G06650, OPUNC01G33630, OPUNC06G19740, OPUNC08G16320, OPUNC03G32870, OPUNC06G20660, OPUNC12G00560, EPlOPUG00000003863, OPUNC03G15380, OPUNC11G12480, OPUNC09G15650, OPUNC01G41320, OPUNC10G08950, OPUNC10G11570, OPUNC02G01370, OPUNC06G08470, OPUNC03G34940, OPUNC03G17070, OPUNC07G21620, OPUNC05G09500, OPUNC07G03200, OPUNC11G04010, OPUNC09G06890,
OPUNC02G06850, OPUNC03G05320, OPUNC05G13670, OPUNC11G15990, OPUNC02G00990, OPUNC02G05960, OPUNC02G27000, OPUNC01G08040, OPUNC03G15480, OPUNC11G03530, OPUNC10G08860, OPUNC08G06180, OPUNC10G13490, OPUNC05G18660, OPUNC03G22740, OPUNC01G00490, OPUNC04G01280, OPUNC06G20880, OPUNC02G04960, OPUNC05G02350, EPlOPUG00000001607, OPUNC01G01330, OPUNC12G18000, OPUNC05G03860, OPUNC03G25310,
OPUNC06G19850, OPUNC07G02490, OPUNC07G14090, OPUNC06G07720, OPUNC01G40320, OPUNC02G31900, OPUNC03G34420, OPUNC11G15590, OPUNC03G26340, EPlOPUG00000004651, OPUNC04G27800, OPUNC02G27520, OPUNC03G29120, OPUNC03G16500, OPUNC05G04120, OPUNC03G37010, OPUNC02G08580, OPUNC11G13870, OPUNC01G05950, OPUNC07G01610, OPUNC01G39020, OPUNC03G38750, OPUNC07G25510, OPUNC03G34850, OPUNC01G09400,
OPUNC03G36420, OPUNC02G09820, OPUNC10G17980, OPUNC03G32590, OPUNC03G03900, OPUNC04G15900, OPUNC07G24270, OPUNC09G01660, OPUNC08G00640, OPUNC02G32870, OPUNC06G04970, OPUNC04G03060, OPUNC07G23310, OPUNC10G08290, OPUNC07G24920, OPUNC10G12880, OPUNC01G06160, OPUNC12G04600, OPUNC02G17990, OPUNC08G14140, OPUNC05G02990, OPUNC08G10630, OPUNC01G13370, OPUNC07G17250, OPUNC01G19890,
OPUNC08G09330, OPUNC06G12460, OPUNC11G04130, OPUNC09G17140, OPUNC01G42210, OPUNC01G07080, OPUNC07G07080, OPUNC08G07820, OPUNC02G07870, OPUNC02G20220, OPUNC02G35330, OPUNC08G02500, OPUNC03G11550, OPUNC09G09990, OPUNC05G11130, OPUNC01G01110, OPUNC05G01550, OPUNC03G32800, OPUNC07G13580, OPUNC02G25160, OPUNC01G04100, OPUNC02G35470, OPUNC04G20900, OPUNC03G06920, OPUNC01G08010,
OPUNC05G04010, OPUNC04G15360, OPUNC05G14530, OPUNC12G13700, OPUNC10G00640, OPUNC03G27840, OPUNC06G25790, OPUNC10G05120, OPUNC03G10380, OPUNC01G21000, OPUNC01G18210, OPUNC01G26530, EPlOPUG00000002807, OPUNC01G00520, OPUNC03G33720, OPUNC06G07160, OPUNC07G10460, OPUNC02G05730, OPUNC07G07290, OPUNC03G37630, OPUNC03G32960, OPUNC11G16310, OPUNC06G08290, OPUNC07G18030, OPUNC03G26490,
OPUNC08G19120, OPUNC02G06340, OPUNC06G09720, OPUNC05G13970, OPUNC02G01630, OPUNC05G23940, OPUNC12G16180, EPlOPUG00000004654, OPUNC05G05500, OPUNC01G09800, OPUNC02G33420, OPUNC03G01990, OPUNC03G24860, OPUNC03G08960, OPUNC01G14510, EPlOPUG00000002484, OPUNC08G14990, OPUNC01G38510, OPUNC11G04850, OPUNC09G02960, OPUNC02G01280, OPUNC04G06860, OPUNC02G11880, OPUNC10G04670, OPUNC01G34970,
OPUNC02G08570, OPUNC05G06900, OPUNC11G01250, OPUNC01G39140, OPUNC06G11210, OPUNC02G18890, OPUNC11G01230, OPUNC10G01050, OPUNC02G16830, OPUNC08G14360, OPUNC04G27580, OPUNC02G16590, OPUNC02G10570, OPUNC08G04900, OPUNC02G11150, OPUNC02G18090, OPUNC01G10410, OPUNC09G15400, OPUNC02G35380, OPUNC06G16820, OPUNC08G00470, OPUNC02G24070, OPUNC01G41890, OPUNC03G07710, OPUNC11G10610,
OPUNC12G14410, OPUNC06G19430, OPUNC04G25270, OPUNC09G06120, OPUNC01G37370, OPUNC01G06540, OPUNC10G09590, OPUNC03G24760, OPUNC04G15000, OPUNC02G34430, OPUNC09G09040, OPUNC12G16080, OPUNC12G02700, OPUNC11G04640, OPUNC09G14010, OPUNC07G18790, OPUNC10G11010, OPUNC08G13100, OPUNC02G10270, OPUNC06G16550, OPUNC12G01970, OPUNC04G13580, OPUNC04G23280, OPUNC05G15240, OPUNC07G22780,
OPUNC02G04670, OPUNC07G17370, OPUNC07G12820, OPUNC10G14090, OPUNC01G00450, OPUNC12G14440, OPUNC02G26870, OPUNC10G08420, OPUNC12G08580, OPUNC12G03140, OPUNC06G25400, OPUNC02G30690, OPUNC03G38310, OPUNC11G11380, OPUNC06G03470, OPUNC04G24650, EPlOPUG00000002292, OPUNC08G04500, OPUNC10G12820, OPUNC08G13530, OPUNC08G12540, OPUNC10G16480, OPUNC05G16020, OPUNC04G21230, OPUNC01G44060,
OPUNC07G12490, OPUNC06G03770, OPUNC01G28620, OPUNC10G14000, OPUNC07G23090, OPUNC07G10510, OPUNC08G03040, OPUNC10G07070, OPUNC11G13530, OPUNC10G08960, OPUNC10G04620, OPUNC06G07680, OPUNC02G30920, OPUNC03G18970, OPUNC02G08030, OPUNC09G17720, OPUNC11G08970, OPUNC07G11490, OPUNC03G38690, OPUNC02G08490, OPUNC10G00250, OPUNC09G02820, OPUNC06G01600, OPUNC02G27370, OPUNC07G13460,
OPUNC02G05260, OPUNC02G28160, OPUNC12G10500, OPUNC07G04210, OPUNC03G28420, OPUNC08G02960, OPUNC05G11910, EPlOPUG00000000993, OPUNC10G06560, OPUNC08G10300, OPUNC08G19200, OPUNC10G04160, OPUNC01G30120, OPUNC12G10100, OPUNC02G02600, OPUNC03G33070, MED18, OPUNC03G29430, OPUNC12G12350, OPUNC10G07440, OPUNC12G03000, OPUNC11G02040, OPUNC06G16980, OPUNC05G19350, OPUNC01G27990,
OPUNC08G04970, OPUNC03G38110, OPUNC07G10250, OPUNC08G17540, OPUNC06G24390, OPUNC05G25700, OPUNC03G35590, OPUNC06G08870, OPUNC01G02410, OPUNC04G20300, OPUNC06G01560, OPUNC10G10480, OPUNC02G32810, OPUNC06G06910, OPUNC05G09780, OPUNC01G10530, OPUNC05G23740, OP_Ba0021N11.8, OPUNC08G17840, OPUNC07G07200, OPUNC08G06890, OPUNC04G22610, OPUNC02G13160, OPUNC01G02440, OPUNC01G39370,
OPUNC02G22190, OPUNC05G10760, OPUNC09G00400, OPUNC07G23710, OPUNC11G18420, OPUNC01G20250, OPUNC02G24160, OPUNC07G25600, OPUNC09G18460, OPUNC08G01800, OPUNC02G34420, OPUNC12G10120, OPUNC11G05800, OPUNC12G17950, OPUNC04G20220, OPUNC04G14140, OPUNC09G13740, OPUNC02G00870, OPUNC08G04960, OPUNC12G01680, OPUNC07G11470, OPUNC07G14870, OPUNC02G04520, OPUNC11G05940, OPUNC02G16110,
OPUNC11G08990, OPUNC04G27980, OPUNC12G07040, OPUNC06G22430, OPUNC05G21980, OPUNC08G07270, OPUNC02G11470, OPUNC05G22040, OPUNC10G14720, EPlOPUG00000004589, OPUNC01G19030, OPUNC02G24520, OPUNC03G05080, OPUNC07G00800, OPUNC08G19400, OPUNC12G12820, OPUNC08G08120, OPUNC09G17030, OPUNC04G00950, OPUNC04G15330, OPUNC09G04300, OPUNC06G00660, OPUNC10G02610, OPUNC12G08640, OPUNC01G07770,
OPUNC02G18630, OPUNC07G13120, OPUNC07G25180, OPUNC03G12250, OPUNC05G12600, OPUNC03G34750, OPUNC08G13520, OPUNC05G21560, OPUNC12G04210, OPUNC03G38900, EPlOPUG00000004179, OPUNC04G06120, OPUNC05G17880, OPUNC05G14070, OPUNC03G20920, OPUNC03G04570, OPUNC11G17360, OPUNC07G21160, OPUNC07G15000, OPUNC03G12170, OPUNC12G17750, OPUNC03G20590, OPUNC11G13840, OPUNC09G10870, OPUNC12G11100,
EPlOPUG00000003048, OPUNC01G06400, EPlOPUG00000001998, OPUNC04G09690, OPUNC08G02010, OPUNC10G07430, OPUNC09G06590, OPUNC08G01190, OPUNC01G30370, OPUNC10G09960, OPUNC12G14310, OPUNC01G42630, OPUNC03G25340, OPUNC12G15570, EPlOPUG00000002859, OPUNC10G16870, OPUNC06G07590, OPUNC02G17980, OPUNC10G10730, OPUNC09G03500, OPUNC04G16020, OPUNC10G03460, OPUNC03G26860, OPUNC01G27310, OPUNC09G14280,
OPUNC11G04520, OPUNC08G09820, OPUNC07G12970, OPUNC05G21340, OPUNC12G14900, OPUNC05G20370, OPUNC01G11010, OPUNC01G06000, OPUNC11G17450, OPUNC02G19870, OPUNC05G11590, OPUNC02G19520, OPUNC05G17990, OPUNC03G26710, OPUNC08G04210, OPUNC09G15520, OPUNC01G26630, OPUNC03G04640, OPUNC01G28870, OPUNC12G03450, OPUNC02G01890, OPUNC03G20270, OPUNC01G04660, OPUNC05G06050, OPUNC05G21230,
OPUNC03G09010, OPUNC12G16630, OPUNC10G00620, OPUNC06G10710, OPUNC06G02650, OPUNC02G23010, OPUNC01G04990, OPUNC05G05460, OPUNC06G19930, OPUNC12G07000, OPUNC03G23430, OPUNC10G16990, OPUNC04G19370, OPUNC08G01500, OPUNC08G09850, OPUNC01G16020, OPUNC06G09260, OPUNC03G17450, OPUNC09G14000, OPUNC08G17040, OPUNC05G20380, OPUNC10G13570, OPUNC02G01680, OPUNC06G16880, OPUNC01G25780,
OPUNC04G13570, OPUNC03G26350, OPUNC06G04620, OPUNC06G09650, OPUNC11G03900, OPUNC09G09760, OPUNC03G35030, OPUNC04G25880, OPUNC01G16000, OPUNC12G03080, OPUNC02G25400, OPUNC03G28300, OPUNC02G13610, OPUNC06G17210, OPUNC09G07230, OPUNC04G00530, OPUNC02G31030, OPUNC11G08190, OPUNC01G15820, OPUNC11G13110, OPUNC06G24410, EPlOPUG00000002462, OPUNC04G06900, OPUNC05G18180, OPUNC07G07770,
OPUNC08G02400, OPUNC08G18210, OPUNC02G05470, OPUNC02G02230, OPUNC03G05310, OPUNC06G10430, OPUNC04G08960, OPUNC03G08440, OPUNC01G01740, OPUNC05G23830, OPUNC09G04550, OPUNC05G18650, OPUNC01G25200, OPUNC06G05240, OPUNC04G23540, OPUNC01G19750, OPUNC07G03800, OPUNC01G03430, OPUNC01G14600, OPUNC02G16390, EPlOPUG00000003210, EPlOPUG00000004199, OPUNC03G36950, OPUNC03G13400, OPUNC06G02590,
OPUNC08G12620, OPUNC04G07070, OPUNC02G08130, OPUNC02G30410, OPUNC07G22230, OPUNC11G12960, OPUNC01G09570, OPUNC12G18150, OPUNC07G25450, OPUNC12G05510, OPUNC01G00080, OPUNC03G24160, OPUNC05G11100, OPUNC03G14110, OPUNC04G23780, OPUNC01G34330, OPUNC02G18540, OPUNC12G11250, OPUNC07G03370, OPUNC05G25270, OPUNC02G19660, OPUNC02G18150, OPUNC09G05460, OPUNC08G13420, OPUNC03G33060,
OPUNC07G06380, OPUNC01G23520, OPUNC04G15680, OPUNC01G44550, OPUNC05G03540, OPUNC03G37850, OPUNC08G18830, OPUNC09G07470, OPUNC07G13640, OPUNC05G09230, OPUNC06G16750, OPUNC04G24400, OPUNC02G05770, OPUNC03G29180, OPUNC05G21740, OPUNC07G16390, OPUNC03G15810, OPUNC01G42310, OPUNC01G31850, OPUNC03G10070, OPUNC03G12680, EPlOPUG00000001277, OPUNC01G25810, OPUNC09G09890, OPUNC09G02150,
OPUNC11G13860, OPUNC01G10540, OPUNC02G14530, OPUNC08G15710, OPUNC02G19330, OPUNC03G18030, OPUNC01G38950, OPUNC09G10060, OPUNC10G14770, OPUNC06G21050, OPUNC12G13240, OPUNC09G06990, OPUNC01G39930, OPUNC04G07700, OPUNC06G01110, OPUNC11G08880, OPUNC01G15530, OPUNC11G17800, OPUNC09G14270, OPUNC05G23140, OPUNC07G20190, OPUNC04G06060, OPUNC06G01590, OPUNC10G10920, OPUNC03G24850,
OPUNC11G04880, OPUNC12G16300, OPUNC03G18610, OPUNC02G33230, OPUNC06G24780, OPUNC02G04090, OPUNC06G05510, OPUNC07G08360, OPUNC03G37150, OPUNC03G36010, OPUNC09G10950, OPUNC03G36980, OPUNC04G26180, OPUNC02G08830, OPUNC09G17530, OPUNC03G33480, OPUNC06G20850, OPUNC02G23260, OPUNC01G27040, OPUNC03G11860, OPUNC12G10280, OPUNC12G16230, OPUNC11G16480, OPUNC03G13090, OPUNC04G17780,
OPUNC08G16300, OPUNC01G09950, OPUNC03G36600, OPUNC02G12830, OPUNC07G23170, OPUNC04G09190, OPUNC07G14990, OPUNC06G08830, OPUNC12G08910, OPUNC11G12440, OPUNC06G10540, OPUNC10G13740, OPUNC10G09800, OPUNC01G18090, OPUNC01G10810, OPUNC04G16290, OPUNC12G17050, OPUNC06G23170, OPUNC05G24270, OPUNC01G36900, OPUNC08G19280, OPUNC11G03550, OPUNC11G09400, OPUNC08G14880, OPUNC04G08500,
OPUNC03G18150, OPUNC03G21290, OPUNC03G36430, OPUNC10G00130, OPUNC12G17550, EPlOPUG00000004366, OPUNC10G17350, OPUNC01G31940, OPUNC03G09530, OPUNC02G16490, OPUNC05G17350, OPUNC02G26170, OPUNC03G28900, OPUNC01G31890, OPUNC02G11990, OPUNC07G01910, OPUNC01G41630, OPUNC09G13750, OPUNC10G02090, OPUNC02G27330, OPUNC11G12490, OPUNC01G29030, OPUNC02G21940, OPUNC03G05680, OPUNC04G25450,
OPUNC03G16360, OPUNC08G19500, OPUNC07G12670, OPUNC07G23550, OPUNC07G02670, OPUNC03G36620, OPUNC08G12870, OPUNC04G15300, OPUNC09G00120, OPUNC01G26860, OPUNC03G10960, OPUNC10G03210, OPUNC02G33530, OPUNC09G12520, OPUNC10G14530, OPUNC03G14630, OPUNC01G01710, OPUNC03G14740, OPUNC03G36960, OPUNC04G10530, OPUNC08G08850, OPUNC01G32830, OPUNC12G07900, OPUNC03G17150, OPUNC12G03970
